Organism: Pan troglodytes

Receptors in cell-cell communication lists:
1. ITGB6: listed by ConnectomeDB2025; inferred from the human pair; PMID 27430624

Ligand: DSPP